Glycogen metabolism in Syncephalis pseudoplumigaleata

Class: Glycan biosynthesis. Proteins placed by automatic annotation (unreviewed entries).

Other members. Genes: SYNPS1DRAFT_28544 (A0A4P9Z0F3)
